# RNA biosynthesis > transcriptional regulation > GRF-GIF transcription factor complex > component GRF

Organism: Sorghum bicolor
Source: MapMan bin assignment (PLAZA 5.0)

Genes assigned to this bin (10):
- LOC8070748 (growth-regulating factor 2)
- LOC8076036 (growth-regulating factor 10)
- LOC8060535 (growth-regulating factor 6)
- LOC8054183 (growth-regulating factor 9)
- LOC8074212 (growth-regulating factor 11)
- LOC110435841 (growth-regulating factor 8-like)
- LOC8066917 (growth-regulating factor 5)
- LOC8081935 (growth-regulating factor 1)
- Sobic.004G269900
- LOC8072276 (growth-regulating factor 3)

Identifier: 15.5.50.1
Parent bin: RNA biosynthesis > transcriptional regulation > GRF-GIF transcription factor complex
